Organism: Acidiphilium multivorum AIU301. Proteins placed by automatic annotation (unreviewed entries).

Sub-pathway: thiamine phosphate from 4-amino-2-methyl-5-diphosphomethylpyrimidine and 4-methyl-5-(2-phosphoethyl)-thiazole
Step 1 of 1: thiamine phosphate synthase (EC 2.5.1.3). Genes: thiE (ACMV_04720, F0J3G3)
  4-methyl-5-(2-phosphooxyethyl)-thiazole + 4-amino-2-methyl-5-(diphosphooxymethyl)pyrimidine + H(+) = thiamine phosphate + diphosphate [RHEA:22328]
  2-[(2R,5Z)-2-carboxy-4-methylthiazol-5(2H)-ylidene]ethyl phosphate + 4-amino-2-methyl-5-(diphosphooxymethyl)pyrimidine + 2 H(+) = thiamine phosphate + CO2 + diphosphate [RHEA:47844]
  2-(2-carboxy-4-methylthiazol-5-yl)ethyl phosphate + 4-amino-2-methyl-5-(diphosphooxymethyl)pyrimidine + 2 H(+) = thiamine phosphate + CO2 + diphosphate [RHEA:47848]

Sub-pathway: thiamine diphosphate from thiamine phosphate
Step 1 of 1: thiamine-phosphate kinase (EC 2.7.4.16). Genes: thiL (ACMV_23610, F0J1G5)
  thiamine phosphate + ATP = thiamine diphosphate + ADP [RHEA:15913]

Not placed at a step:
Member: phosphomethylpyrimidine synthase (EC 4.1.99.17). Genes: thiC (ACMV_09220, F0J613)
  5-amino-1-(5-phospho-beta-D-ribosyl)imidazole + S-adenosyl-L-methionine = 4-amino-2-methyl-5-(phosphooxymethyl)pyrimidine + CO + 5'-deoxyadenosine + formate + L-methionine + 3 H(+) [RHEA:24840]
Member: thiazole synthase (EC 2.8.1.10). Genes: thiG (ACMV_09250, F0J616)
  [ThiS sulfur-carrier protein]-C-terminal-Gly-aminoethanethioate + 2-iminoacetate + 1-deoxy-D-xylulose 5-phosphate = [ThiS sulfur-carrier protein]-C-terminal Gly-Gly + 2-[(2R,5Z)-2-carboxy-4-methylthiazol-5(2H)-ylidene]ethyl phosphate + 2 H2O + H(+) [RHEA:26297]
Other members. Genes: thiD (ACMV_10950, F0IX32), thiO (ACMV_09230, F0J614)

Pathway: thiamine diphosphate biosynthesis (cofactor biosynthesis) in Acidiphilium multivorum AIU301.
